Organism: Daucus carota
Source: MapMan bin assignment (PLAZA 5.0)

Genes assigned to this bin (22):
DCAR_006716, DCAR_007120, DCAR_007184, DCAR_008411, DCAR_010697, DCAR_012235, DCAR_012933, DCAR_014686, DCAR_018190, DCAR_019589, DCAR_020585, DCAR_021013, DCAR_022181, DCAR_023591, DCAR_023658, DCAR_025362, DCAR_025916, DCAR_026016, DCAR_026732, DCAR_026780, DCAR_027454, DCAR_030230

MapMan bin: Phytohormone action > signalling peptides > NCRP (non-cysteine-rich-peptide) category > CLE-peptide activity > CLE-precursor polypeptide
Identifier: 11.10.1.10.1
Parent bin: Phytohormone action > signalling peptides > NCRP (non-cysteine-rich-peptide) category > CLE-peptide activity
